Organism: Ovis aries

Receptors in cell-cell communication lists:
- XCR1: listed by ConnectomeDB2025; inferred from the human pair; PMID 9632725

Ligand: ENSOARG00020007688